L-methionine biosynthesis via salvage pathway in Neobacillus bataviensis

Class: Amino-acid biosynthesis. Proteins placed by automatic annotation (unreviewed entries).

Sub-pathway: S-methyl-5-thio-alpha-D-ribose 1-phosphate from S-methyl-5'-thioadenosine (hydrolase route)
Step 1 of 2: adenosylhomocysteine nucleosidase (EC 3.2.2.9); methylthioadenosine nucleosidase (EC 3.2.2.16). Genes: mtnN (FB550_10422, A0A561DGG6)
  S-methyl-5'-thioadenosine + H2O = 5-(methylsulfanyl)-D-ribose + adenine [RHEA:13617]
  S-adenosyl-L-homocysteine + H2O = S-(5-deoxy-D-ribos-5-yl)-L-homocysteine + adenine [RHEA:17805]
  5'-deoxyadenosine + H2O = 5-deoxy-D-ribose + adenine [RHEA:29859]
